Selenocysteinyl-tRNA(Sec) biosynthesis in Tepidimonas alkaliphilus

Class: Aminoacyl-tRNA biosynthesis. Proteins placed by automatic annotation (unreviewed entries).

Sub-pathway: L-seryl-tRNA(Sec) from L-serine and tRNA(Sec)
Step 1 of 1: serine--tRNA ligase (EC 6.1.1.11). Genes: serS (Talka_01613, A0A554W6I8)
  tRNA(Sec) + L-serine + ATP = L-seryl-tRNA(Sec) + AMP + diphosphate + H(+) [RHEA:42580]
  tRNA(Ser) + L-serine + ATP = L-seryl-tRNA(Ser) + AMP + diphosphate + H(+) [RHEA:12292]
